Central Metabolism in Meiothermus ruber DSM 1279
Subsystem of EMBL GEMs Meiothermus ruber DSM 1279, a genome-scale metabolic model of Meiothermus ruber DSM 1279. It holds 4 reactions and 5 genes.
The model file names no subsystems; reactions are grouped by the subsystem or pathway that their identifiers have in BiGG, VMH, KEGG or MetaCyc, so a group may be only a fragment of its pathway.

1. Glycerol-3-phosphate dehydrogenase (FAD) (G3PD), EC 1.1.99.5
   FAD + Glycerol 3-phosphate => Dihydroxyacetone phosphate + FADH2  (cytosol)
   Genes: WP_013015135.1

2. Isobutyryl-CoA mutase (IBTMr), EC 5.4.99.13
   Butanoyl-CoA <=> Isobutyryl-CoA  (cytosol)
   Genes: WP_013013214.1 and WP_013013838.1

3. Inositol 2-dehydrogenase (INS2D), EC 1.1.1.18
   Myo-Inositol + NAD+ => H+ + NADH + 2-Inosose  (cytosol)
   Genes: WP_013013962.1

4. 3-oxoacid CoA-transferase (Succinyl-CoA: acetoacetate) (OCOAT1), EC 2.8.3.5
   Acetoacetate + Succinyl-CoA => Acetoacetyl-CoA + Succinate  (cytosol)
   Genes: WP_013014943.1